# Sulfur relay system - Helicobacter cinaedi PAGU611
KEGG pathway hcp04122
Organism: Helicobacter cinaedi PAGU611 (Prokaryotes > Bacteria > Campylobacterota > Helicobacter)
The steps and any description are KEGG's general ones. This genome's genes are matched to them by orthology.
Class: Genetic Information Processing > Folding, sorting and degradation

Ubiquitin and ubiquitin-like proteins (Ubls) are signalling messengers that control many cellular functions, such as cell proliferation, apoptosis, and DNA repair. It is suggested that Ub-protein modification evolved from prokaryotic sulfurtransfer systems. Molybdenum cofactor (Moco) and thiamin are sulfur-containing cofactors whose biosynthesis includes a key sulfur transfer step that uses unique sulfur carrier proteins, MoaD and ThiS. Ubiquitin, MoaD, and ThiS are all structurally related proteins whose C-termini are activated through adenylation by homologous E1-like enzymes. s2T biosynthesis may share similar chemistry with Moco and thiamin synthesis. In Saccharomyces cerevisiae, Urm1 and Uba4 function as part of a ubl protein conjugation system, though they have sequence homology to bacterial sulfur-transfer enzymes and the ability to function in sulfur transfer.

Interactions and regulation (reference wiring, genes placed by orthology)
- Key: -> activation, -| inhibition, => induced expression, =| repressed expression, --- binding, -+- dissociation, ..> indirect effect, -/- lost interaction, ... state change.
- HCN_0452 [iscS] -> HCN_0183 [TST]
- moaD -> HCN_0830 [MOCS2B]

Genes
- HCN_0452: cysteine desulfurase [K04487; EC 2.8.1.7]
- HCN_0183: rhodanese domain-containing protein [K01011; EC 2.8.1.1, 2.8.1.2]
- mnmA (HCN_1853): tRNA-specific 2-thiouridylase MnmA [K00566; EC 2.8.1.13]
- HCN_2042: tRNA methyltransferase [K00566; EC 2.8.1.13]
- HCN_0830: putative molybdopterin converting factor subunit 2 MoaE [K03635; EC 2.8.1.12]
- HCN_0014: conserved hypothetical protein [K03639; EC 4.1.99.22]
- moaA (HCN_0075): molybdenum cofactor biosynthesis protein A [K03639; EC 4.1.99.22]
- HCN_0751: radical SAM domain-containing protein [K03639; EC 4.1.99.22]
- moaD (HCN_0831): molybdopterin converting factor subunit 1 MoaD [K03636]
- moaC (HCN_0827): molybdenum cofactor biosynthesis protein MoaC [K03637; EC 4.6.1.17]
- mogA (HCN_0828): molybdenum cofactor biosynthesis protein MogA [K03831; EC 2.7.7.75]
- HCN_0155: thiamine biosynthesis protein ThiS [K03154]
